XMP biosynthesis via de novo pathway in Cellulomonas biazotea

Class: Purine metabolism. Proteins placed by automatic annotation (unreviewed entries).

Sub-pathway: XMP from IMP
Step 1 of 1: IMP dehydrogenase (EC 1.1.1.205). Genes: guaB (CBZ_20710, A0A402DSD7)
  IMP + NAD(+) + H2O = XMP + NADH + H(+) [RHEA:11708]
